Pathway: Basal transcription factors - Paenibacillus borealis
KEGG pathway pbd03022
Organism: Paenibacillus borealis (Prokaryotes > Bacteria > Bacilli > Paenibacillus)
Derived from the reference map by orthology, which does not show that the pathway is active here.
Class: Genetic Information Processing > Transcription

## Genes
PBOR_15540: helicase [K10843; EC 5.6.2.4]
PBOR_34190: ATP-dependent helicase [K10844; EC 5.6.2.3]
